A KEGG organism pathway
Organism: Bacillus inaquosorum (Prokaryotes > Bacteria > Bacilli > Bacillus)
Projected from a reference pathway through KEGG orthologs, so not all of it need apply to this organism.

Reactions
* L-Asparagine => L-Aspartate. L-Asparagine + H2O <=> L-Aspartate + Ammonia (R00485, EC 3.5.1.1). Catalysed by L-asparaginase: AN935_01385, AN935_11625.
* 3-Cyano-L-alanine => gamma-Glutamyl-beta-cyanoalanine. 3-Cyano-L-alanine + L-Glutamate <=> gamma-Glutamyl-beta-cyanoalanine + H2O (R03970, EC 2.3.2.2). Catalysed by gamma-glutamyltranspeptidase / glutathione hydrolase: AN935_09605, AN935_18195.
* 3-Aminopropiononitrile => gamma-Glutamyl-beta-aminopropiononitrile. 3-Aminopropiononitrile + L-Glutamate <=> gamma-Glutamyl-beta-aminopropiononitrile + H2O (R03971, EC 2.3.2.2). Catalysed by gamma-glutamyltranspeptidase / glutathione hydrolase: AN935_09605, AN935_18195.
* Glycine <=> L-Serine. 5,10-Methylenetetrahydrofolate + Glycine + H2O <=> Tetrahydrofolate + L-Serine (R00945, EC 2.1.2.1). Catalysed by glycine hydroxymethyltransferase: AN935_18675.

Name of this pathway: Cyanoamino acid metabolism - Bacillus inaquosorum
KEGG pathway biq00460
Class: Metabolism > Metabolism of other amino acids
